Thymidylate biosynthesis in Citromicrobium JL477

Genome GCF_001304795.1 (Alphaproteobacteria); 4 of 7 orthologous groups present.

- Dcd, dCTP deaminase (COG0717; EC 3.5.4.13): WG74_RS00100 (WP_010233928.1, 184 aa)
- Dut, dUTP pyrophosphatase (dUTPase) (COG0756; EC 3.6.1.23): WG74_RS03645 (WP_082379121.1, 152 aa)
- ThyA, Thymidylate synthase (COG0207; EC 2.1.1.45): WG74_RS10505 (WP_010237720.1, 310 aa)
- Tmk, Thymidylate kinase (COG0125; EC 2.7.4.9): WG74_RS09460 (WP_010238124.1, 215 aa)
Not found in this genome: NrdD (COG1328), Dut2 (COG4508), ThyX (COG1351)
